A KEGG organism pathway
Organism: Streptomyces nodosus (Prokaryotes > Bacteria > Actinomycetota > Streptomyces)
Derived from the reference map by orthology, which does not show that the pathway is active here.

[Reaction sequence 1]
1) D-Fructose 6-phosphate <=> D-Mannose 6-phosphate. D-Mannose 6-phosphate <=> D-Fructose 6-phosphate (R00772, EC 5.3.1.8). Catalysed by mannose-6-phosphate isomerase: manA (CP978_14045).
2) D-Mannose 6-phosphate <=> D-Mannose 1-phosphate (R01818, EC 5.4.2.8). Catalysed by phosphomannomutase: CP978_14060, CP978_21160; mannose-1-phosphate guanylyltransferase / phosphomannomutase: CP978_06530.
3) D-Mannose 1-phosphate => GDP-mannose. GTP + D-Mannose 1-phosphate <=> Diphosphate + GDP-mannose (R00885, EC 2.7.7.13). Catalysed by mannose-1-phosphate guanylyltransferase: CP978_14115; mannose-1-phosphate guanylyltransferase / phosphomannomutase: CP978_06530.

[Further reactions]
- GDP-mannose => GDP-4-dehydro-6-deoxy-D-mannose. GDP-mannose <=> GDP-4-dehydro-6-deoxy-D-mannose + H2O (R00888, EC 4.2.1.47). Catalysed by GDPmannose 4,6-dehydratase: CP978_03065.
- D-Fructose => D-Fructose 6-phosphate. ATP + D-Fructose <=> ADP + D-Fructose 6-phosphate (R00760, EC 2.7.1.4). Catalysed by fructokinase: CP978_09465.
- D-Fructose 6-phosphate => D-Fructose 1,6-bisphosphate. ATP + D-Fructose 6-phosphate <=> ADP + D-Fructose 1,6-bisphosphate (R00756, EC 2.7.1.11). Catalysed by ATP-dependent phosphofructokinase / diphosphate-dependent phosphofructokinase: CP978_05755, CP978_10235, CP978_23305.
- D-Fructose 1,6-bisphosphate => D-Fructose 6-phosphate. D-Fructose 1,6-bisphosphate + H2O <=> D-Fructose 6-phosphate + Orthophosphate (R00762, EC 3.1.3.11). Catalysed by fructose-1,6-bisphosphatase II: glpX (CP978_21685).
- D-Fructose 6-phosphate <=> D-Fructose 1,6-bisphosphate. Diphosphate + D-Fructose 6-phosphate <=> Orthophosphate + D-Fructose 1,6-bisphosphate (R00764, EC 2.7.1.90). Catalysed by ATP-dependent phosphofructokinase / diphosphate-dependent phosphofructokinase: CP978_05755, CP978_10235, CP978_23305.
- D-Fructose 1,6-bisphosphate <=> D-Glyceraldehyde 3-phosphate. D-Fructose 1,6-bisphosphate <=> Glycerone phosphate + D-Glyceraldehyde 3-phosphate (R01068, EC 4.1.2.13). Catalysed by fructose-bisphosphate aldolase, class II: CP978_18300, CP978_31510.
- D-Glyceraldehyde 3-phosphate <=> Glycerone phosphate (R01015, EC 5.3.1.1). Catalysed by triosephosphate isomerase (TIM): CP978_09415.
- D-Fructose 1-phosphate <=> Glycerone phosphate + D-Glyceraldehyde (R02568, EC 4.1.2.13). Catalysed by fructose-bisphosphate aldolase, class II: CP978_18300, CP978_31510.
- D-Fructose 1-phosphate => D-Fructose 1,6-bisphosphate. ATP + D-Fructose 1-phosphate <=> ADP + D-Fructose 1,6-bisphosphate (R13203, EC 2.7.1.56). Catalysed by 1-phosphofructokinase: pfkB (CP978_14910).
- D-Fructose => D-Fructose 1-phosphate. Protein N(pi)-phospho-L-histidine + D-Fructose <=> Protein histidine + D-Fructose 1-phosphate (R03232, EC 2.7.1.202). Catalysed by fructose PTS system EIIBC or EIIC component: CP978_14905.
- L-Rhamnose <=> L-Rhamnulose (R02437, EC 5.3.1.14). Catalysed by L-rhamnose isomerase / sugar isomerase: rhaI (CP978_04460).
- L-Rhamnulose => L-Rhamnulose 1-phosphate. ATP + L-Rhamnulose <=> ADP + L-Rhamnulose 1-phosphate (R03014, EC 2.7.1.5). Catalysed by rhamnulokinase: CP978_04470.
- alpha-D-Glucose <=> D-Fructose (R00878, EC 5.3.1.5). Catalysed by xylose isomerase: xylA (CP978_31030).
- D-Sorbitol => alpha-D-Glucose. D-Sorbitol + Oxygen <=> alpha-D-Glucose + Hydrogen peroxide (R11620, EC 1.1.3.41). Catalysed by alditol oxidase: CP978_26600.
- L-Fuculose 1-phosphate => (S)-Lactaldehyde + Glycerone phosphate. L-Fuculose 1-phosphate <=> Glycerone phosphate + (S)-Lactaldehyde (R02262, EC 4.1.2.17). Catalysed by L-fuculose-phosphate aldolase: CP978_08790.
- D-Allose 6-phosphate <=> D-Allulose 6-phosphate (R09030, EC 5.3.1.6). Catalysed by ribose 5-phosphate isomerase B: CP978_12315, CP978_28445.
- L-Fucose => L-Fucono-1,5-lactone. L-Fucose + NAD+ <=> L-Fucono-1,5-lactone + NADH + H+ (R08926, EC 1.1.1.122). Catalysed by D-threo-aldose 1-dehydrogenase: CP978_05360.
- D-Mannitol 1-phosphate <=> Mannitol. D-Mannitol 1-phosphate + H2O <=> Mannitol + Orthophosphate (R02167, EC 3.1.3.22). Catalysed by mannitol-1-/sugar-/sorbitol-6-phosphatase: CP978_07325, CP978_11200.

[Compounds on the reference map, across all species]
D-Fructose 6-phosphate; D-Fructose; GDP-mannose; Glycerone phosphate; D-Glyceraldehyde 3-phosphate; D-Mannose; (S)-Lactate; L-Sorbose; alpha-D-Glucose; D-Mannose 6-phosphate; GDP-L-fucose; D-Fructose 1,6-bisphosphate; Mannitol; (S)-Lactaldehyde; Mannan; L-Rhamnose; D-Glyceraldehyde; D-Mannose 1-phosphate; D-Mannitol 1-phosphate; beta-D-Fructose 2,6-bisphosphate; D-Sorbitol; L-Rhamnulose; GDP-D-mannuronate; L-Fucose; D-Fructose 1-phosphate; Sorbitol 6-phosphate; L-Fuculose 1-phosphate; L-Rhamnulose 1-phosphate; GDP-4-dehydro-6-deoxy-D-mannose; Fructan; D-Allose; L-Fuconate; L-Fuculose; (Alginate)n; L-Rhamnonate; L-Rhamnofuranose; 1,4-beta-D-Mannan; Sorbose 1-phosphate; D-Allose 6-phosphate; GDP-6-deoxy-D-talose; L-Fucose 1-phosphate; L-Rhamnono-1,4-lactone; GDP-6-deoxy-D-mannose; beta-D-Fructose 2-phosphate; 2-Dehydro-3-deoxy-L-fuconate; 2-Dehydro-3-deoxy-L-rhamnonate; (beta-D-Mannuronate)n; Oligouronide with 4-deoxy-alpha-L-erythro-hex-4-enopyranuronosyl group; ADP-mannose; 2-(alpha-D-Mannosyl)-3-phosphoglycerate; 2-O-(alpha-D-Mannosyl)-D-glycerate; L-Fucono-1,5-lactone; D-Allulose 6-phosphate; 2,4-Diketo-3-deoxy-L-fuconate; beta-L-Fucopyranose

The pathway described above: Fructose and mannose metabolism - Streptomyces nodosus
KEGG pathway snq00051
Class: Metabolism > Carbohydrate metabolism

[Modules complete in this genome]
- GDP-Man biosynthesis, Fru-6P => GDP-Man (M01000)

[Related pathways]
- Glycolysis / Gluconeogenesis; Galactose metabolism; Ascorbate and aldarate metabolism; Amino sugar and nucleotide sugar metabolism; Pyruvate metabolism
